Chlorocyclohexane and chlorobenzene degradation - Oryzomicrobium terrae
KEGG pathway otr00361
Organism: Oryzomicrobium terrae (Prokaryotes > Bacteria > Betaproteobacteria > Oryzomicrobium)
Derived from the reference map by orthology, which does not show that the pathway is active here.
Only part of this genome's gene assignments is listed here.
Class: Metabolism > Xenobiotics biodegradation and metabolism

## Reactions
  2,5-Dichloro-carboxymethylenebut-2-en-4-olide => 2,5-Dichloro-4-oxohex-2-enedioate. 2,5-Dichloro-carboxymethylenebut-2-en-4-olide + H2O <=> 2,5-Dichloro-4-oxohex-2-enedioate (R06835, EC 3.1.1.45). Catalysed by carboxymethylenebutenolidase: OTERR_28340.
  Chloroacetic acid => Glycolate. Chloroacetic acid + H2O <=> Glycolate + Hydrochloric acid (R05287, EC 3.8.1.2). Catalysed by 2-haloacid dehalogenase: OTERR_07420.
  cis-2-Chloro-4-carboxymethylenebut-2-en-1,4-olide => 2-Chloromaleylacetate. cis-2-Chloro-4-carboxymethylenebut-2-en-1,4-olide + H2O <=> 2-Chloromaleylacetate (R05511, EC 3.1.1.45). Catalysed by carboxymethylenebutenolidase: OTERR_28340.
  trans-4-Carboxymethylenebut-2-en-4-olide => 2-Maleylacetate. trans-4-Carboxymethylenebut-2-en-4-olide + H2O <=> 2-Maleylacetate (R06838, EC 3.1.1.45). Catalysed by carboxymethylenebutenolidase: OTERR_28340.
  cis-4-Carboxymethylenebut-2-en-4-olide => 2-Maleylacetate. cis-4-Carboxymethylenebut-2-en-4-olide + H2O <=> 2-Maleylacetate (R03893, EC 3.1.1.45). Catalysed by carboxymethylenebutenolidase: OTERR_28340.
  Protoanemonin => cis-Acetylacrylate. Protoanemonin + H2O <=> cis-Acetylacrylate (R05510, EC 3.1.1.45). Catalysed by carboxymethylenebutenolidase: OTERR_28340.
  2,3,5-Trichlorodienelactone => 2,3,5-Trichloromaleylacetate. 2,3,5-Trichlorodienelactone + H2O <=> 2,3,5-Trichloromaleylacetate (R09136, EC 3.1.1.45). Catalysed by carboxymethylenebutenolidase: OTERR_28340.
